Pathway: Methane metabolism - Candida tropicalis
KEGG pathway ctp00680
Organism: Candida tropicalis (Eukaryotes > Fungi > Ascomycetes > Pichiomycetes)
Genes are placed on KEGG's reference pathway by orthology. The organism may not use every step.
Class: Metabolism > Energy metabolism

[Formaldehyde assimilation, xylulose monophosphate pathway (module M00344, partly present)]
(1) Formaldehyde => Glycerone. Reaction R01440. No gene is listed for this step.
(2) Glycerone => Glycerone phosphate. ATP + Glycerone <=> ADP + Glycerone phosphate (R01011, EC 2.7.1.29). Catalysed by triose/dihydroxyacetone kinase / FAD-AMP lyase (cyclizing): CTRG_03266.
(3) Glycerone phosphate <=> D-Fructose 1,6-bisphosphate. D-Fructose 1,6-bisphosphate <=> Glycerone phosphate + D-Glyceraldehyde 3-phosphate (R01068, EC 4.1.2.13). Catalysed by fructose-bisphosphate aldolase, class II: CTRG_00211.
(4) D-Fructose 1,6-bisphosphate => D-Fructose 6-phosphate. D-Fructose 1,6-bisphosphate + H2O <=> D-Fructose 6-phosphate + Orthophosphate (R00762, EC 3.1.3.11). Catalysed by fructose-1,6-bisphosphatase I: CTRG_05570.

[Serine biosynthesis, glycerate-3P => serine (module M00020, partly present)]
(1) 3-Phospho-D-glycerate => 3-Phosphonooxypyruvate. 3-Phospho-D-glycerate + NAD+ <=> 3-Phosphonooxypyruvate + NADH + H+ (R01513, EC 1.1.1.95). Catalysed by D-3-phosphoglycerate dehydrogenase / 2-oxoglutarate reductase: CTRG_03447.
(2) 3-Phosphonooxypyruvate => O-Phospho-L-serine. Reaction R04173. No gene is listed for this step.
(3) O-Phospho-L-serine => L-Serine. O-Phospho-L-serine + H2O <=> L-Serine + Orthophosphate (R00582, EC 3.1.3.3). Catalysed by phosphoserine phosphatase: CTRG_01337.

[Further reactions]
  Glycine => L-Serine. 5,10-Methylenetetrahydrofolate + Glycine + H2O <=> Tetrahydrofolate + L-Serine (R00945, EC 2.1.2.1). Catalysed by glycine hydroxymethyltransferase: CTRG_05141, CTRG_05419.
  L-Serine => Hydroxypyruvate. L-Serine + Glyoxylate <=> Hydroxypyruvate + Glycine (R00588, EC 2.6.1.45). Catalysed by alanine-glyoxylate transaminase / serine-glyoxylate transaminase / serine-pyruvate transaminase: CTRG_02765.
  2-Phospho-D-glycerate <=> Phosphoenolpyruvate. 2-Phospho-D-glycerate <=> Phosphoenolpyruvate + H2O (R00658, EC 4.2.1.11). Catalysed by enolase 1/2/3: CTRG_04184, CTRG_03163.
  Acetate <=> Acetyl-CoA. ATP + Acetate + CoA <=> AMP + Diphosphate + Acetyl-CoA (R00235, EC 6.2.1.1). Catalysed by acetyl-CoA synthetase: CTRG_04729, CTRG_02032.
  D-Fructose 6-phosphate => D-Fructose 1,6-bisphosphate. ATP + D-Fructose 6-phosphate <=> ADP + D-Fructose 1,6-bisphosphate (R00756, EC 2.7.1.11). Catalysed by 6-phosphofructokinase 1: CTRG_05115, CTRG_06094.
  L-Serine => 5,10-Methylenetetrahydromethanopterin. L-Serine + 5,6,7,8-Tetrahydromethanopterin <=> 5,10-Methylenetetrahydromethanopterin + Glycine + H2O (R09099, EC 2.1.2.1). Catalysed by glycine hydroxymethyltransferase: CTRG_05141, CTRG_05419.
  2-Phospho-D-glycerate <=> 3-Phospho-D-glycerate (R01518, EC 5.4.2.11). Catalysed by 2,3-bisphosphoglycerate-dependent phosphoglycerate mutase: CTRG_04725, CTRG_01175.
  Formate => CO2. Formate + NAD+ <=> H+ + CO2 + NADH (R00519, EC 1.17.1.9). Catalysed by formate dehydrogenase: CTRG_05359, CTRG_00547, CTRG_00534, CTRG_05318, CTRG_02838.
  S-(Hydroxymethyl)glutathione => S-Formylglutathione. S-(Hydroxymethyl)glutathione + NAD+ <=> S-Formylglutathione + NADH + H+ (R06983, EC 1.1.1.284). Catalysed by S-(hydroxymethyl)glutathione dehydrogenase / alcohol dehydrogenase: CTRG_05836.
  S-Formylglutathione => Formate. S-Formylglutathione + H2O <=> Formate + Glutathione (R00527, EC 3.1.2.12). Catalysed by S-formylglutathione hydrolase: CTRG_05888.
